Pectin degradation in Sphingobium algorifonticola

Class: Glycan metabolism. Proteins placed by automatic annotation (unreviewed entries).

Sub-pathway: 2-dehydro-3-deoxy-D-gluconate from pectin
Step 4 of 5: 5-dehydro-4-deoxy-D-glucuronate isomerase (EC 5.3.1.17). Genes: ENE74_02850 (A0A437JCI0)
  5-dehydro-4-deoxy-D-glucuronate = 3-deoxy-D-glycero-2,5-hexodiulosonate [RHEA:23896]
